Threonine and Lysine Metabolism in Mycobacterium sinense JDM601
Subsystem of EMBL GEMs Mycobacterium sinense JDM601, a genome-scale metabolic model of Mycobacterium sinense JDM601. It holds 14 reactions and 19 genes.
The model file names no subsystems; reactions are grouped by the subsystem or pathway that their identifiers have in BiGG, VMH, KEGG or MetaCyc, so a group may be only a fragment of its pathway.

1. Aspartate kinase, EC 2.7.2.4
   L-Aspartate + ATP <-> 4-Phospho-L-aspartate + ADP  (cytosol)
   Genes: WP_013830912.1

2. Aspartate-semialdehyde dehydrogenase, EC 1.2.1.11
   L-Aspartate 4-semialdehyde + NADP+ + Phosphate <-> 4-Phospho-L-aspartate + H+ + NADPH  (cytosol)
   Genes: WP_013830911.1

3. L-allo-threonine dehydrogenase, EC 1.1.1.381
   L-Allo-threonine + NADP+ <-> L-2-Amino-3-oxobutanoate + H+ + NADPH  (cytosol)
   Genes: WP_013829131.1 or WP_041316900.1

4. Homoserine dehydrogenase (NADPH), EC 1.1.1.3
   L-Homoserine + NADP+ <-> L-Aspartate 4-semialdehyde + H+ + NADPH  (cytosol)
   Genes: WP_049792865.1

5. Dihydrodipicolinate synthase
   L-Aspartate 4-semialdehyde + Pyruvate -> 2,3-Dihydrodipicolinate + H+ + 2 H2O  (cytosol)
   Genes: WP_013829292.1 or WP_013829433.1

6. Dihydrodipicolinate reductase (NADPH), EC 1.3.1.26
   2,3-Dihydrodipicolinate + H+ + NADPH -> NADP+ + 2,3,4,5-Tetrahydrodipicolinate  (cytosol)
   Genes: WP_013829456.1 or WP_041317295.1

7. Tetrahydrodipicolinate succinylase, EC 2.3.1.117
   H2O + Succinyl-CoA + 2,3,4,5-Tetrahydrodipicolinate -> CoA + N-Succinyl-2-L-amino-6-oxoheptanedioate  (cytosol)
   Genes: WP_085975700.1

8. Succinyldiaminopimelate transaminase, EC 2.6.1.17
   2-Oxoglutarate + N-Succinyl-LL-2,6-diaminoheptanedioate <-> L-Glutamate + N-Succinyl-2-L-amino-6-oxoheptanedioate  (cytosol)
   Genes: WP_013827725.1 or WP_013828106.1

9. Homoserine kinase, EC 2.7.1.39
   ATP + L-Homoserine -> ADP + H+ + O-Phospho-L-homoserine  (cytosol)
   Genes: WP_013828236.1

10. Threonine synthase, EC 4.2.3.1
   H2O + O-Phospho-L-homoserine -> Phosphate + L-Threonine  (cytosol)
   Genes: WP_013828235.1

11. Succinyl-diaminopimelate desuccinylase, EC 3.5.1.18
   H2O + N-Succinyl-LL-2,6-diaminoheptanedioate -> LL-2,6-Diaminoheptanedioate + Succinate  (cytosol)
   Genes: WP_013828120.1 or WP_013828321.1

12. Diaminopimelate epimerase, EC 5.1.1.7
   LL-2,6-Diaminoheptanedioate <-> Meso-2,6-Diaminoheptanedioate  (cytosol)
   Genes: WP_013829398.1

13. Diaminopimelate decarboxylase, EC 4.1.1.20
   Meso-2,6-Diaminoheptanedioate + H+ -> CO2 + L-Lysine  (cytosol)
   Genes: WP_013828233.1

14. Lysine decarboxylase, EC 4.1.1.18
   H+ + L-Lysine -> 1,5-Diaminopentane + CO2  (cytosol)
   Genes: WP_041320102.1